Regulon: SapurV1A.1660s0020 targets
Species: Salix purpurea
Database: PlantRegMap
Method: promoter scan with the factor's binding motif, no further support

Genes with the motif in their promoter (116):
SapurV1A.0709s0110, SapurV1A.0587s0250, SapurV1A.0125s0340, SapurV1A.0405s0120, SapurV1A.0158s0210, SapurV1A.0283s0080, SapurV1A.0233s0260, SapurV1A.5020s0010, SapurV1A.0317s0130, SapurV1A.0069s0130, SapurV1A.0575s0100, SapurV1A.0943s0130, SapurV1A.0835s0040, SapurV1A.0353s0110, SapurV1A.0606s0080, SapurV1A.0597s0130, SapurV1A.0717s0090, SapurV1A.0139s0110, SapurV1A.0070s0080, SapurV1A.0148s0070, SapurV1A.0732s0100, SapurV1A.0666s0080, SapurV1A.1667s0020, SapurV1A.1884s0030, SapurV1A.0061s0160,
SapurV1A.0423s0020, SapurV1A.1671s0080, SapurV1A.0706s0140, SapurV1A.0842s0150, SapurV1A.4106s0010, SapurV1A.0051s0590, SapurV1A.0488s0130, SapurV1A.0636s0080, SapurV1A.0378s0080, SapurV1A.0174s0260, SapurV1A.0996s0080, SapurV1A.0012s0690, SapurV1A.0353s0120, SapurV1A.0014s0260, SapurV1A.0636s0070, SapurV1A.1774s0030, SapurV1A.1128s0100, SapurV1A.0129s0260, SapurV1A.0050s0560, SapurV1A.0086s0640, SapurV1A.0677s0080, SapurV1A.0868s0030, SapurV1A.1533s0030, SapurV1A.0180s0140, SapurV1A.1224s0060,
SapurV1A.3303s0020, SapurV1A.1197s0170, SapurV1A.0106s0130, SapurV1A.0612s0220, SapurV1A.0008s0390, SapurV1A.0016s0590, SapurV1A.0293s0080, SapurV1A.1218s0030, SapurV1A.0186s0500, SapurV1A.0147s0250, SapurV1A.0430s0290, SapurV1A.1694s0120, SapurV1A.0227s0150, SapurV1A.0489s0080, SapurV1A.0376s0270, SapurV1A.0832s0180, SapurV1A.0140s0470, SapurV1A.0032s0120, SapurV1A.0077s0140, SapurV1A.0438s0030, SapurV1A.0603s0070, SapurV1A.0803s0020, SapurV1A.1001s0040, SapurV1A.0055s0290, SapurV1A.0104s0370,
SapurV1A.0039s0410, SapurV1A.1378s0060, SapurV1A.0353s0030, SapurV1A.1120s0030, SapurV1A.2264s0020, SapurV1A.0319s0210, SapurV1A.0099s0180, SapurV1A.0158s0110, SapurV1A.1355s0050, SapurV1A.0630s0080, SapurV1A.0121s0130, SapurV1A.0095s0610, SapurV1A.0078s0340, SapurV1A.1075s0020, SapurV1A.0015s0430, SapurV1A.0112s0200, SapurV1A.1658s0030, SapurV1A.0595s0030, SapurV1A.0293s0070, SapurV1A.0070s0150, SapurV1A.0231s0320, SapurV1A.0079s0070, SapurV1A.2152s0010, SapurV1A.0188s0360, SapurV1A.0197s0290,
SapurV1A.0123s0040, SapurV1A.0990s0010, SapurV1A.0172s0110, SapurV1A.0034s0010, SapurV1A.1854s0030, SapurV1A.0143s0070, SapurV1A.0671s0050, SapurV1A.1064s0060, SapurV1A.1598s0020, SapurV1A.0205s0260, SapurV1A.0073s0040, SapurV1A.0214s0260, SapurV1A.0650s0070, SapurV1A.0155s0360, SapurV1A.0790s0030, SapurV1A.0308s0260
